phaeogem Chrysoparadoxa australica: UDP-N-acetyl-D-glucosamine biosynthesis I
Organism: Chrysoparadoxa australica
5 reactions and 28 genes.

1. beta-D-Glucose 6-phosphate ketol-isomerase (PGLUCISOM-RXN)
   α-D-glucose 6-phosphate ⇌ β-D-fructofuranose 6-phosphate  (cytosol)
   Genes: (C_australica_Contig_1180_1_2) or (C_australica_Contig_184_12_3) or (C_australica_Contig_15816_1_1 and C_australica_Contig_892_4_2) or (C_australica_Contig_15816_1_1) or (C_australica_Contig_2768_1_1) or (C_australica_Contig_17759_1_1 and C_australica_Contig_11440_1_1 and C_australica_Contig_7931_1_1) or (C_australica_Contig_11440_1_1) or (C_australica_Contig_195_1_6 and C_australica_Contig_458_1_13)

2. D-fructose-6-phosphate amidotransferase (L-GLN-FRUCT-6-P-AMINOTRANS-RXN)
   β-D-fructofuranose 6-phosphate + L-glutamine ⇌ D-glucosamine 6-phosphate + L-glutamate  (cytosol)
   Genes: (C_australica_Contig_56_19_1) or (C_australica_Contig_4160_1_1) or (C_australica_Contig_4160_1_1 and C_australica_Contig_2902_1_1) or (C_australica_Contig_10532_1_1) or (C_australica_Contig_56_19_1 and C_australica_Contig_13248_1_1 and C_australica_Contig_11173_1_1) or (C_australica_Contig_2902_1_1) or (C_australica_Contig_195_1_6 and C_australica_Contig_458_1_13) or (C_australica_Contig_13248_1_1 and C_australica_Contig_11173_1_1) or (C_australica_Contig_179_15_112)

3. D-Glucosamine 1-phosphate 1,6-phosphomutase (5.4.2.10-RXN)
   D-glucosamine 6-phosphate ⇌ α-D-glucosamine 1-phosphate  (cytosol)
   Genes: (C_australica_Contig_13521_1_1) or (C_australica_Contig_16347_1_1) or (C_australica_Contig_15745_1_1)

4. Acetyl-CoA:D-glucosamine-1-phosphate N-acetyltransferase (2.3.1.157-RXN)
   acetyl-CoA + α-D-glucosamine 1-phosphate → N-acetyl-α-D-glucosamine 1-phosphate + CoA + H+  (cytosol)
   Genes: (C_australica_Contig_5079_1_1) or (C_australica_Contig_16563_1_1) or (C_australica_Contig_14531_1_1)

5. UTP:N-acetyl-alpha-D-glucosamine-1-phosphate uridylyltransferase (NAG1P-URIDYLTRANS-RXN)
   UTP + N-acetyl-α-D-glucosamine 1-phosphate + H+ → UDP-N-acetyl-α-D-glucosamine + diphosphate  (cytosol)
   Genes: (C_australica_Contig_1430_2_1) or (C_australica_Contig_2_11_3) or (C_australica_Contig_922_4_2) or (C_australica_Contig_14531_1_1) or (C_australica_Contig_83_21_1 and C_australica_Contig_83_20_1) or (C_australica_Contig_16563_1_1) or (C_australica_Contig_5079_1_1)